Glycolysis / Gluconeogenesis in Marinobacter salinus Hb8
Subsystem of EMBL GEMs Marinobacter salinus Hb8, a genome-scale metabolic model of Marinobacter salinus Hb8. It holds 21 reactions and 27 genes.
The model file names no subsystems; reactions are grouped by the subsystem or pathway that their identifiers have in BiGG, VMH, KEGG or MetaCyc, so a group may be only a fragment of its pathway.

1. Alcohol dehydrogenase (ethanol, NADP), EC 1.1.1.1, 1.1.1.184, 1.1.1.2
   Ethanol + Nicotinamide adenine dinucleotide phosphate ⇌ Acetaldehyde + H+ + Nicotinamide adenine dinucleotide phosphate - reduced  (cytosol)
   Genes: WP_070968785.1

2. Enolase, EC 4.2.1.11
   D-Glycerate 2-phosphate ⇌ H2O + Phosphoenolpyruvate  (cytosol)
   Genes: WP_070968324.1

3. Pyruvate kinase, EC 2.7.1.40
   ADP + H+ + Phosphoenolpyruvate → ATP + Pyruvate  (cytosol)
   Genes: WP_070966032.1 or WP_070966133.1

4. L-lactate dehydrogenase, EC 1.1.1.27
   L-Lactate + Nicotinamide adenine dinucleotide ⇌ H+ + Nicotinamide adenine dinucleotide - reduced + Pyruvate  (cytosol)
   Genes: WP_070964845.1

5. Pyruvate dehydrogenase, EC 2.3.1.12
   Coenzyme A + Nicotinamide adenine dinucleotide + Pyruvate → Acetyl-CoA + CO2 + Nicotinamide adenine dinucleotide - reduced  (cytosol)
   Genes: WP_070967643.1 and WP_070973294.1 and WP_070973296.1

6. Pyruvate-ferredoxin oxidoreductase, EC 1.2.7.1, 1.2.7.11
   Coenzyme A + Pyruvate + 2 Oxidized ferredoxin → Acetyl-CoA + CO2 + H+ + 2 Reduced ferredoxin  (cytosol)
   Genes: WP_070972691.1

7. Phosphoenolpyruvate synthase, EC 2.7.9.2
   ATP + H2O + Pyruvate → AMP + 2 H+ + Phosphoenolpyruvate + Phosphate  (cytosol)
   Genes: WP_070965989.1 or WP_070966424.1

8. Fructose-bisphosphate aldolase, EC 4.1.2.13
   D-Fructose 1,6-bisphosphate ⇌ Dihydroxyacetone phosphate + Glyceraldehyde 3-phosphate  (cytosol)
   Genes: WP_070964418.1

9. Triose-phosphate isomerase, EC 5.3.1.1
   Dihydroxyacetone phosphate ⇌ Glyceraldehyde 3-phosphate  (cytosol)
   Genes: WP_083329262.1

10. Glyceraldehyde-3-phosphate dehydrogenase, EC 1.2.1.59
   Glyceraldehyde 3-phosphate + Nicotinamide adenine dinucleotide + Phosphate ⇌ 3-Phospho-D-glyceroyl phosphate + H+ + Nicotinamide adenine dinucleotide - reduced  (cytosol)
   Genes: WP_070965922.1 or WP_070966443.1 or WP_070972680.1

11. Glyceraldehyde-3-phosphate dehydrogenase (NAD(P)+) (phosphorylating), EC 1.2.1.59
   3-Phospho-D-glyceroyl phosphate + H+ + Nicotinamide adenine dinucleotide phosphate - reduced → Glyceraldehyde 3-phosphate + Nicotinamide adenine dinucleotide phosphate + Phosphate  (cytosol)
   Genes: WP_070972680.1

12. Phosphoglycerate kinase, EC 2.7.2.3
   3-Phospho-D-glycerate + ATP ⇌ 3-Phospho-D-glyceroyl phosphate + ADP  (cytosol)
   Genes: WP_070964415.1 or WP_083329262.1

13. Glucose-1-phosphatase, EC 3.1.3.10
   D-Glucose 1-phosphate + H2O → D-Glucose + Phosphate  (periplasm)

14. Hexokinase (D-glucose:ATP), EC 2.7.1.2
   ATP + D-Glucose → ADP + D-Glucose 6-phosphate + H+  (cytosol)
   Genes: WP_070966149.1

15. Glucose-6-phosphate isomerase, EC 5.3.1.9
   D-Glucose 6-phosphate ⇌ D-Fructose 6-phosphate  (cytosol)
   Genes: WP_070970651.1

16. Phosphoglycerate mutase, EC 5.4.2.12
   D-Glycerate 2-phosphate ⇌ 3-Phospho-D-glycerate  (cytosol)
   Genes: WP_070966764.1 or WP_070973370.1

17. 1,4-alpha-glucan branching enzyme (glycogen -> bglycogen), EC 2.4.1.18
   Glycogen → Branching glycogen  (cytosol)
   Genes: WP_070967085.1

18. Glycogen debranching enzyme (bglycogen -> glycogen), EC 2.4.1.18
   Branching glycogen → Glycogen  (cytosol)
   Genes: WP_070966445.1

19. Glycogen phosphorylase
   Glycogen + Phosphate → D-Glucose 1-phosphate  (cytosol)
   Genes: WP_070967079.1 or WP_070967085.1

20. Glucose-1-phosphate adenylyltransferase, EC 2.7.7.27
   ATP + D-Glucose 1-phosphate + H+ → ADPglucose + Diphosphate  (cytosol)
   Genes: WP_070967088.1

21. Glycogen synthase (ADPGlc), EC 2.4.1.21
   ADPglucose → ADP + Glycogen + H+  (cytosol)
   Genes: WP_070967082.1 or WP_070973557.1

Genes: WP_070968785.1, WP_070968324.1, WP_070964418.1, WP_070965922.1, WP_070966443.1, WP_070972680.1, WP_070967085.1, WP_070967079.1, WP_070967082.1, WP_070973557.1, WP_070966445.1, WP_070967088.1, WP_070966149.1, WP_070964845.1, WP_070967643.1, WP_070973294.1, WP_070973296.1, WP_070970651.1, WP_070964415.1, WP_083329262.1, WP_070966764.1, WP_070973370.1, WP_070972691.1, WP_070965989.1, WP_070966424.1, WP_070966032.1, WP_070966133.1